Glyoxylate Metabolism in Bacillus glycinifermentans
Subsystem of EMBL GEMs Bacillus glycinifermentans, a genome-scale metabolic model of Bacillus glycinifermentans. It holds 3 reactions and 2 genes.
The model file names no subsystems; reactions are grouped by the subsystem or pathway that their identifiers have in BiGG, VMH, KEGG or MetaCyc, so a group may be only a fragment of its pathway.

reaction | equation | compartment | EC | gene rule | PMID
Glycerate kinase | ATP + (R)-Glycerate → 3-Phospho-D-glycerate + ADP + H+ | cytosol | 2.7.1.31 | EQZ20_RS00095 | -
Glycolate dehydrogenase (NAD) | Glyoxylate + H+ + NADH → Glycolate + NAD+ | cytosol | 1.1.1.79 | EQZ20_RS21330 | -
Glycolate dehydrogenase (NADP) | Glyoxylate + H+ + NADPH → Glycolate + NADP+ | cytosol | 1.1.1.79 | EQZ20_RS21330 | -